MapMan bin: Coenzyme metabolism > tetrapyrrol biosynthesis > protoporphyrin IX formation > coproporphyrinogen III oxidase activities
Species: Calamus simplicifolius
Database: MapMan bin assignment (PLAZA 5.0)
Identifier: 7.12.4.2
Parent bin: Coenzyme metabolism > tetrapyrrol biosynthesis > protoporphyrin IX formation
Child terms with annotated genes: Coenzyme metabolism > tetrapyrrol biosynthesis > protoporphyrin IX formation > coproporphyrinogen III oxidase activities > oxygen-dependent coproporphyrinogen III oxidase (HemF) (3); Coenzyme metabolism > tetrapyrrol biosynthesis > protoporphyrin IX formation > coproporphyrinogen III oxidase activities > oxygen-independent coproporphyrinogen III oxidase (HemN) (1)

Coenzyme metabolism > tetrapyrrol biosynthesis > protoporphyrin IX formation > coproporphyrinogen III oxidase activities > oxygen-dependent coproporphyrinogen III oxidase (HemF) (3):
CALSI_Maker00002382, CALSI_Maker00014624, CALSI_Maker00026761

Coenzyme metabolism > tetrapyrrol biosynthesis > protoporphyrin IX formation > coproporphyrinogen III oxidase activities > oxygen-independent coproporphyrinogen III oxidase (HemN) (1):
CALSI_Maker00001446
